Target: Rps9
Organism: Mus musculus (translated from human by orthology)
Identifier: Q6ZWN5
Protein name: Small ribosomal subunit protein uS4

Regulation collected from pathway and interaction resources:
1. Map3k1 acts on Rps9 [PhosphoPoint, SPIKE; PMID 14743216, 17145710]
2. Map3k14 (Mitogen-activated protein kinase kinase kinase 14) acts on Rps9 [PhosphoPoint, SPIKE; PMID 14743216, 17145710]
3. Signalling regulators without a cited paper, each activates Rps9: Eif1, Eif1a, Eif1ax, Eif2s2, Eif5, Eif5b, Eif6, Rps6kb1 [Wang]
4. Myc (Myc proto-oncogene protein) induces transcription of Rps9 [TFactS; PMID 11085504]
5. Binding partners, no direction known: Rps15a [HINT, Wang; PMID 23636399, 25901680, 25957688, 26155016, 27665925, 28723557, 28732596, 29143818, 29401259, 29875412, 31080011, 31160784, 32268098, 32680882, 32687489, 32744497, 32883864, 32908316, 32995777, 33009412, 33208940, 33289941, 33908345, 35489072, 35732735, 36259929, 36321656, 36951107, 37020024, 37733586, 37802027, 37992713, 38227611, 38287194, 38641729]; Rps2 [HINT, Wang; PMID 23636399, 25901680, 25957688, 26155016, 27665925, 28723557, 28732596, 29143818, 29875412, 31080011, 31160784, 32268098, 32680882, 32687489, 32744497, 32883864, 32908316, 32995777, 33009412, 33208940, 33289941, 33908345, 33961781, 35489072, 35732735, 36259929, 36321656, 36951107, 37020024, 37733586, 37802027, 37992713, 38227611, 38287194, 38641729]; Rps21 [HINT, Wang; PMID 25957688, 26155016, 28732596, 29143818, 29875412, 31160784, 32680882]; Rps24 [HINT, Wang; PMID 23636399, 25901680, 25957688, 26155016, 27665925, 28723557, 28732596, 29143818, 29401259, 29875412, 31080011, 31160784, 32268098, 32680882, 32687489, 32744497, 32883864, 32908316, 32995777, 33009412, 33208940, 33289941, 33908345, 33961781, 34516797, 35489072, 35732735, 36259929, 36321656, 36951107, 37020024, 37733586, 37802027, 37992713, 38227611, 38287194, 38641729]; Rps4x [HINT, Wang; PMID 23636399, 25901680, 26155016, 27665925, 28723557, 28732596, 29143818, 29401259, 29875412, 31080011, 31160784, 32268098, 32680882, 32687489, 32744497, 32883864, 32908316, 32995777, 33009412, 33208940, 33289941, 33908345, 34516797, 35489072, 35732735, 36259929, 36321656, 36951107, 37020024, 37733586, 37802027, 37992713, 38227611, 38287194, 38641729, 6188845]; Ubb [InnateDB, Wang; PMID 24816145]